A KEGG organism pathway
Organism: Pseudarthrobacter chlorophenolicus (Prokaryotes > Bacteria > Actinomycetota > Pseudarthrobacter)
The steps and any description are KEGG's general ones. This genome's genes are matched to them by orthology.

Genes
- Achl_2347: glycosyl transferase family 4 [K02851; EC 2.7.8.33, 2.7.8.35]

This pathway is O-Antigen repeat unit biosynthesis - Pseudarthrobacter chlorophenolicus.
KEGG pathway ach00542
Class: Metabolism > Glycan biosynthesis and metabolism
